5-phospho-alpha-D-ribose 1-diphosphate biosynthesis in Desulfovibrio legallii

Class: Metabolic intermediate biosynthesis. Proteins placed by automatic annotation (unreviewed entries).

Sub-pathway: 5-phospho-alpha-D-ribose 1-diphosphate from D-ribose 5-phosphate (route I)
Step 1 of 1: ribose-phosphate diphosphokinase (EC 2.7.6.1). Genes: prs (SAMN05192586_1109, A0A1G7MWG4), prs (EB812_06105, A0A6H3FB91)
  D-ribose 5-phosphate + ATP = 5-phospho-alpha-D-ribose 1-diphosphate + AMP + H(+) [RHEA:15609]

Sub-pathway: 5-phospho-alpha-D-ribose 1-diphosphate from D-ribose 5-phosphate (route II)
Step 3 of 3: ribose 1,5-bisphosphate phosphokinase (EC 2.7.4.23). Genes: phnN (EB812_04690, A0A6H3FAT3)
  alpha-D-ribose 1,5-bisphosphate + ATP = 5-phospho-alpha-D-ribose 1-diphosphate + ADP [RHEA:20109]
